Marinobacter sp. Arc7-DN-1
==========================

Carbohydrate-active enzymes of this genome, by CAZy family (locus or protein name [GenBank protein]).
Taxonomy ID: 2304594
Lineage: cellular organisms; Bacteria; Pseudomonadati; Pseudomonadota; Gammaproteobacteria; Pseudomonadales; Marinobacteraceae; Marinobacter; unclassified Marinobacter
Glycoside Hydrolases (GH) in 18 proteins; GlycosylTransferases (GT) in 45 proteins; Carbohydrate Esterases (CE) in 1 proteins; Carbohydrate-Binding Modules (CBM) in 7 proteins

GH13
  D0851_19140 [AXS84944.1]
GH23
  D0851_06790 [AXS82766.1]
  D0851_19585 (MltF) [AXS85022.1]
GH23+CBM50+CBM50+CBM50
  D0851_02535 [AXS82012.1]
GH57
  D0851_02085 [AXS81936.1]
GH73
  D0851_00720 (FlgJ) [AXS85125.1]
GH77
  D0851_02080 (MalQ) [AXS81935.1]
GH84
  D0851_10255 [AXS83394.1]
GH103
  D0851_10785 [AXS83484.1]
GH186
  D0851_03290 [AXS82148.1]
GHnc
  D0851_06560 [AXS82728.1]
  D0851_05685 [AXS82565.1]
  D0851_04275 (MltG) [AXS82318.1]
  D0851_17100 [AXS84587.1]
GT2
  D0851_03015 [AXS82098.1]
  D0851_02975 [AXS82091.1]
  D0851_14435 [AXS84121.1]
  D0851_03280 (MdoH) [AXS82146.1]
  D0851_13870 [AXS84016.1]
  D0851_14440 [AXS84122.1]
  D0851_03180 [AXS82130.1]
  D0851_02980 [AXS82092.1]
  D0851_19445 [AXS84995.1]
  D0851_16025 [AXS84393.1]
  D0851_13890 [AXS84020.1]
GT4
  D0851_03130 [AXS82120.1]
  D0851_03085 [AXS82111.1]
  D0851_15985 [AXS84385.1]
  D0851_03010 [AXS85157.1]
  D0851_02995 [AXS82095.1]
  D0851_07840 [AXS82948.1]
  D0851_16035 [AXS84395.1]
  D0851_17470 [AXS85358.1]
  D0851_05365 [AXS85195.1]
  D0851_03170 [AXS82128.1]
  D0851_16030 [AXS84394.1]
  D0851_02155 [AXS81948.1]
  D0851_19145 [AXS84945.1]
GT5
  D0851_02100 (GlgA) [AXS81939.1]
GT9
  D0851_15975 [AXS84383.1]
GT19
  D0851_19310 [AXS84975.1]
GT25
  D0851_15995 [AXS84387.1]
GT28
  D0851_16635 (MurG) [AXS84504.1]
GT30
  D0851_16050 [AXS84398.1]
GT32
  D0851_16000 [AXS84388.1]
GT35
  D0851_04990 (GlgP) [AXS82447.1]
  D0851_02105 [AXS81940.1]
GT51
  D0851_15410 (MrcB) [AXS84294.1]
  D0851_16160 [AXS84418.1]
  D0851_07310 [AXS82865.1]
GT81
  D0851_19135 [AXS84943.1]
GT84+GH189+GH94
  D0851_03335 [AXS82156.1]
GT119
  D0851_17095 (RodA) [AXS84586.1]
  D0851_16630 (FtsW) [AXS84503.1]
GT121
  D0851_16005 [AXS84389.1]
  D0851_03000 [AXS82096.1]
GT121+GT2
  D0851_16010 [AXS84390.1]
GTnc
  D0851_05405 [AXS82517.1]
CE11
  D0851_16670 [AXS84510.1]
CBM48+GH13
  D0851_02095 (GlgB) [AXS81938.1]
  D0851_02225 [AXS81959.1]
CBM50
  D0851_18200 [AXS84777.1]
  D0851_19845 [AXS85398.1]
  D0851_12330 [AXS83751.1]
  D0851_06085 [AXS82638.1]